Organism: Solanum lycopersicum
Source: MapMan bin assignment (MapMan store resource 539)

Genes assigned to this bin (1):
- LOC101252762 (protein TIC 55, chloroplastic)

MapMan bin: Protein translocation > chloroplast > inner envelope TIC translocation system > redox regulon complex > component Tic55
Identifier: 23.1.3.5.2
Parent bin: Protein translocation > chloroplast > inner envelope TIC translocation system > redox regulon complex
